Carotenoid biosynthesis - Congregibacter variabilis
KEGG pathway cvb00906
Organism: Congregibacter variabilis (Prokaryotes > Bacteria > other Gammaproteobacteria > Congregibacter)
Projected from a reference pathway through KEGG orthologs, so not all of it need apply to this organism.
Class: Metabolism > Metabolism of terpenoids and polyketides

Lycopene biosynthesis, geranylgeranyl-PP => lycopene (module M00097, complete in this genome)
1) Geranylgeranyl diphosphate => Prephytoene diphosphate. 2 Geranylgeranyl diphosphate <=> Diphosphate + Prephytoene diphosphate (R02065, EC 2.5.1.32). Catalysed by 15-cis-phytoene synthase: R0135_17165.
2) Prephytoene diphosphate => 15-cis-Phytoene. Prephytoene diphosphate <=> Diphosphate + 15-cis-Phytoene (R04218, EC 2.5.1.32). Catalysed by 15-cis-phytoene synthase: R0135_17165.
3) 15-cis-Phytoene => 15,9'-dicis-Phytofluene. Reaction R09653. No gene is listed for this step.
4) 15,9'-dicis-Phytofluene => 9,15,9'-tricis-zeta-Carotene. Reaction R09654. No gene is listed for this step.
5) 9,15,9'-tricis-zeta-Carotene => 9,9'-dicis-zeta-Carotene. Reaction R09655. No gene is listed for this step.
6) 9,9'-dicis-zeta-Carotene => 7,9,9'-tricis-Neurosporene. Reaction R09656. No gene is listed for this step.
7) 7,9,9'-tricis-Neurosporene => 7,9,7',9'-tetracis-Lycopene. Reaction R09658. No gene is listed for this step.
8) 7,9,7',9'-tetracis-Lycopene => Lycopene. Reaction R07512. No gene is listed for this step.
9) From the product of step 2: 15-cis-Phytoene => all-trans-Phytofluene. 15-cis-Phytoene + Acceptor <=> all-trans-Phytofluene + Reduced acceptor (R09692, EC 1.3.99.28, 1.3.99.29, 1.3.99.31). Catalysed by phytoene desaturase: R0135_17160.
10) all-trans-Phytofluene => all-trans-zeta-Carotene. all-trans-Phytofluene + Acceptor <=> all-trans-zeta-Carotene + Reduced acceptor (R04787, EC 1.3.99.28, 1.3.99.29, 1.3.99.31). Catalysed by phytoene desaturase: R0135_17160.
11) all-trans-zeta-Carotene => all-trans-Neurosporene. all-trans-zeta-Carotene + Reduced acceptor + Oxygen <=> all-trans-Neurosporene + 2 H2O + Acceptor (R04798, EC 1.3.99.26, 1.3.99.28, 1.3.99.31). Catalysed by phytoene desaturase: R0135_17160.
12) all-trans-Neurosporene => Lycopene. all-trans-Neurosporene + Reduced acceptor + Oxygen <=> Lycopene + Acceptor + 2 H2O (R04800, EC 1.3.99.26, 1.3.99.31). Catalysed by phytoene desaturase: R0135_17160.

Spirilloxanthin biosynthesis, bacteria, lycopene => spirilloxanthin (module M01039, complete in this genome)
1) Lycopene => 1-Hydroxy-1,2-dihydrolycopene. Lycopene + H2O <=> 1-Hydroxy-1,2-dihydrolycopene (R07519, EC 4.2.1.131). Catalysed by carotenoid 1,2-hydratase: R0135_17170.
2) 1-Hydroxy-1,2-dihydrolycopene => 3,4-Dehydrorhodopin. 1-Hydroxy-1,2-dihydrolycopene + Acceptor <=> 3,4-Dehydrorhodopin + Reduced acceptor (R07520, EC 1.3.99.27). Catalysed by 1-hydroxycarotenoid 3,4-desaturase: crtI (R0135_08835).
3) 3,4-Dehydrorhodopin => Anhydrorhodovibrin. 3,4-Dehydrorhodopin + S-Adenosyl-L-methionine <=> Anhydrorhodovibrin + S-Adenosyl-L-homocysteine (R07521, EC 2.1.1.210). Catalysed by demethylspheroidene O-methyltransferase: R0135_17180.
4) Anhydrorhodovibrin => Rhodovibrin. Anhydrorhodovibrin + H2O <=> Rhodovibrin (R07522, EC 4.2.1.131). Catalysed by carotenoid 1,2-hydratase: R0135_17170.
5) Rhodovibrin <=> Hydroxyspirilloxanthin (R07523, EC 1.3.99.27). Catalysed by 1-hydroxycarotenoid 3,4-desaturase: crtI.
6) Hydroxyspirilloxanthin => Spirilloxanthin. Hydroxyspirilloxanthin + S-Adenosyl-L-methionine <=> Spirilloxanthin + S-Adenosyl-L-homocysteine (R07524, EC 2.1.1.210). Catalysed by demethylspheroidene O-methyltransferase: R0135_17180.

Further reactions
gamma-Carotene => 1'-Hydroxy-gamma-carotene. gamma-Carotene + H2O <=> 1'-Hydroxy-gamma-carotene (R07516, EC 4.2.1.131). Catalysed by carotenoid 1,2-hydratase: R0135_17170.
1'-Hydroxy-1',2'-dihydro-beta,psi-caroten-4'-one => Thiothece-474. 1'-Hydroxy-1',2'-dihydro-beta,psi-caroten-4'-one + S-Adenosyl-L-methionine <=> Thiothece-474 + S-Adenosyl-L-homocysteine (R12753, EC 2.1.1.210). Catalysed by demethylspheroidene O-methyltransferase: R0135_17180.
Prephytoene diphosphate => 15-cis-Phytoene. Prephytoene diphosphate <=> all-trans-Phytoene + Diphosphate (R07270, EC 2.5.1.32). Catalysed by 15-cis-phytoene synthase: R0135_17165.
all-trans-Neurosporene => Chloroxanthin. all-trans-Neurosporene + H2O <=> Chloroxanthin (R07532, EC 4.2.1.131). Catalysed by carotenoid 1,2-hydratase: R0135_17170.
Chloroxanthin => 3,4-Dihydrospheroidene. Chloroxanthin + S-Adenosyl-L-methionine <=> 3,4-Dihydrospheroidene + S-Adenosyl-L-homocysteine (R07533, EC 2.1.1.210). Catalysed by demethylspheroidene O-methyltransferase: R0135_17180.
Chloroxanthin <=> Demethylspheroidene (R07534, EC 1.3.99.27). Catalysed by 1-hydroxycarotenoid 3,4-desaturase: crtI.
Demethylspheroidene => Spheroidene. Demethylspheroidene + S-Adenosyl-L-methionine <=> Spheroidene + S-Adenosyl-L-homocysteine (R07535, EC 2.1.1.210). Catalysed by demethylspheroidene O-methyltransferase: R0135_17180.
Spheroidene => Hydroxyspheroidene. Spheroidene + H2O <=> Hydroxyspheroidene (R07536, EC 4.2.1.131). Catalysed by carotenoid 1,2-hydratase: R0135_17170.
Spheroidenone => Hydroxyspheroidenone. Spheroidenone + H2O <=> Hydroxyspheroidenone (R07539, EC 4.2.1.131). Catalysed by carotenoid 1,2-hydratase: R0135_17170.
1-Hydroxy-1,2-dihydrolycopene => 3,4-Dihydroanhydrorhodovibrin. 1-Hydroxy-1,2-dihydrolycopene + S-Adenosyl-L-methionine <=> 3,4-Dihydroanhydrorhodovibrin + S-Adenosyl-L-homocysteine (R07527, EC 2.1.1.210). Catalysed by demethylspheroidene O-methyltransferase: R0135_17180.
3,4-Dihydroanhydrorhodovibrin => 3',4'-Dihydrorhodovibrin. 3,4-Dihydroanhydrorhodovibrin + H2O <=> 3',4'-Dihydrorhodovibrin (R07528, EC 4.2.1.131). Catalysed by carotenoid 1,2-hydratase: R0135_17170.
3',4'-Dihydrorhodovibrin => 3,4,3',4'-Tetrahydrospirilloxanthin. 3',4'-Dihydrorhodovibrin + S-Adenosyl-L-methionine <=> 3,4,3',4'-Tetrahydrospirilloxanthin + S-Adenosyl-L-homocysteine (R07529, EC 2.1.1.210). Catalysed by demethylspheroidene O-methyltransferase: R0135_17180.
Chlorobactene => Hydroxychlorobactene. Chlorobactene + H2O <=> Hydroxychlorobactene (R07543, EC 4.2.1.131). Catalysed by carotenoid 1,2-hydratase: R0135_17170.
1'-Hydroxy-gamma-carotene <=> 1'-Hydroxytorulene (R07517, EC 1.14.99.-). Catalysed by 1-hydroxycarotenoid 3,4-desaturase: crtI.

Modules complete in this genome
Lycopene biosynthesis, geranylgeranyl-PP => lycopene (M00097)
Spirilloxanthin biosynthesis, bacteria, lycopene => spirilloxanthin (M01039)
